Organism: Corynebacterium resistens DSM 45100. Proteins placed by automatic annotation (unreviewed entries).

Sub-pathway: N(2)-acetyl-L-ornithine from L-glutamate
Step 1 of 4: amino-acid N-acetyltransferase (EC 2.3.1.1); glutamate N-acetyltransferase (EC 2.3.1.35). Genes: argJ (CRES_0940, F8E0S9)
  L-glutamate + acetyl-CoA = N-acetyl-L-glutamate + CoA + H(+) [RHEA:24292]
  N(2)-acetyl-L-ornithine + L-glutamate = N-acetyl-L-glutamate + L-ornithine [RHEA:15349]
Step 2 of 4: acetylglutamate kinase (EC 2.7.2.8). Genes: argB (CRES_0941, F8E0T0)
  N-acetyl-L-glutamate + ATP = N-acetyl-L-glutamyl 5-phosphate + ADP [RHEA:14629]
Step 3 of 4: N-acetyl-gamma-glutamyl-phosphate reductase (EC 1.2.1.38). Genes: argC (CRES_0939, F8E0S8)
  N-acetyl-L-glutamate 5-semialdehyde + phosphate + NADP(+) = N-acetyl-L-glutamyl 5-phosphate + NADPH + H(+) [RHEA:21588]
Step 4 of 4: acetylornithine transaminase (EC 2.6.1.11). Genes: argD (CRES_0942, F8E0T1)
  N(2)-acetyl-L-ornithine + 2-oxoglutarate = N-acetyl-L-glutamate 5-semialdehyde + L-glutamate [RHEA:18049]

Sub-pathway: carbamoyl phosphate from bicarbonate
Step 1 of 1: carbamoyl-phosphate synthase (glutamine-hydrolyzing) (EC 6.3.5.5). Genes: carA (CRES_1104, F8E300)
  hydrogencarbonate + L-glutamine + 2 ATP + H2O = carbamoyl phosphate + L-glutamate + 2 ADP + phosphate + 2 H(+) [RHEA:18633]
  L-glutamine + H2O = L-glutamate + NH4(+) [RHEA:15889]
Step 1 of 1: carbamoyl-phosphate synthase (glutamine-hydrolyzing) (EC 6.3.5.5); carbamoyl-phosphate synthase (ammonia) (EC 6.3.4.16). Genes: carB (CRES_1103, F8E2Z9)
  hydrogencarbonate + L-glutamine + 2 ATP + H2O = carbamoyl phosphate + L-glutamate + 2 ADP + phosphate + 2 H(+) [RHEA:18633]
  hydrogencarbonate + NH4(+) + 2 ATP = carbamoyl phosphate + 2 ADP + phosphate + 2 H(+) [RHEA:18029]

Sub-pathway: L-arginine from L-ornithine and carbamoyl phosphate
Step 2 of 3: argininosuccinate synthase (EC 6.3.4.5). Genes: argG (CRES_0945, F8E0T4)
  L-citrulline + L-aspartate + ATP = 2-(N(omega)-L-arginino)succinate + AMP + diphosphate + H(+) [RHEA:10932]
Step 3 of 3: argininosuccinate lyase (EC 4.3.2.1). Genes: argH (CRES_0946, F8E0T5)
  2-(N(omega)-L-arginino)succinate = fumarate + L-arginine [RHEA:24020]

Not placed at a step:
Other members. Genes: argR (CRES_0944, F8E0T3)

Pathway: L-arginine biosynthesis (amino-acid biosynthesis) in Corynebacterium resistens DSM 45100.
